Chorismate biosynthesis in Cupriavidus pauculus

Class: Metabolic intermediate biosynthesis. Proteins placed by automatic annotation (unreviewed entries).

Sub-pathway: chorismate from D-erythrose 4-phosphate and phosphoenolpyruvate
Step 1 of 7: 3-deoxy-7-phosphoheptulonate synthase (EC 2.5.1.54). Genes: CYJ10_19955 (A0A2N5C8N5), CYJ10_15550 (A0A2N5CC65), EHF44_19475 (A0A3G8H639), EHF44_17425 (A0A3G8H690), aroG (FOB72_09570, A0A5P2H3J8), FOB72_22480 (A0A5P2HA21)
  D-erythrose 4-phosphate + phosphoenolpyruvate + H2O = 7-phospho-2-dehydro-3-deoxy-D-arabino-heptonate + phosphate [RHEA:14717]
Step 2 of 7: 3-dehydroquinate synthase (EC 4.2.3.4). Genes: aroB (CYJ10_05350, A0A2N5CG13), aroB (EHF44_06950, A0A3G8GYV1), aroB (FOB72_16290, A0A5P2H5W3)
  7-phospho-2-dehydro-3-deoxy-D-arabino-heptonate = 3-dehydroquinate + phosphate [RHEA:21968]
Step 3 of 7: 3-dehydroquinate dehydratase (EC 4.2.1.10). Genes: aroQ (CYJ10_22640, A0A2N5C7V7), aroQ (CYJ10_11560, A0A2N5CDZ6), aroQ (CYJ10_06405, A0A2N5CGG2), aroQ (EHF44_08050, A0A3G8GYY6), aroQ (FOB72_00250, A0A5P2GZJ9), aroQ (FOB72_20920, A0A5P2H929)
  3-dehydroquinate = 3-dehydroshikimate + H2O [RHEA:21096]
Step 4 of 7: shikimate dehydrogenase (NADP(+)) (EC 1.1.1.25). Genes: CYJ10_32040 (A0A2N5C2J3), aroE (CYJ10_06450, A0A2N5CGH3), aroE (EHF44_08090, A0A3G8GYR8), aroE (FOB72_00290, A0A5P2GYG3)
  shikimate + NADP(+) = 3-dehydroshikimate + NADPH + H(+) [RHEA:17737]
Step 5 of 7: shikimate kinase (EC 2.7.1.71). Genes: aroK (CYJ10_32885, A0A2N5C2A3), aroK (CYJ10_31645, A0A2N5C336), aroK (CYJ10_30770, A0A2N5C3G3), aroK (CYJ10_05345, A0A2N5CFY7), aroK (EHF44_06945, A0A3G8GYE8), aroK (EHF44_15390, A0A3G8H2S7), aroK (EHF44_19590, A0A3G8H9K4), aroK (FOB72_04595, A0A5P2H0C7), aroK (FOB72_16285, A0A5P2H8K4), aroK (FOB72_28720, A0A5P2HFC4)
  shikimate + ATP = 3-phosphoshikimate + ADP + H(+) [RHEA:13121]
Step 6 of 7: 3-phosphoshikimate 1-carboxyvinyltransferase (EC 2.5.1.19). Genes: aroA (CYJ10_04595, A0A2N5CK07), aroA (EHF44_02030, A0A3G8GW28), aroA (FOB72_01850, A0A5P2GYZ8)
  3-phosphoshikimate + phosphoenolpyruvate = 5-O-(1-carboxyvinyl)-3-phosphoshikimate + phosphate [RHEA:21256]
Step 7 of 7: chorismate synthase (EC 4.2.3.5). Genes: aroC (CYJ10_13975, A0A2N5CCZ2), aroC (EHF44_15910, A0A3G8H2P8), aroC (FOB72_08475, A0A5P2H2Z7)
  5-O-(1-carboxyvinyl)-3-phosphoshikimate = chorismate + phosphate [RHEA:21020]
